Alanine, aspartate and glutamate metabolism - Brevibacterium linens BS258
KEGG pathway bly00250
Organism: Brevibacterium linens BS258 (Prokaryotes > Bacteria > Actinomycetota > Brevibacterium)
The steps and any description are KEGG's general ones. This genome's genes are matched to them by orthology.
Class: Metabolism > Amino acid metabolism

GABA (gamma-Aminobutyrate) shunt (module M00027, partly present)
(1) L-Glutamate => 4-Aminobutanoate. Reaction R00261. No gene is listed for this step.
(2) 4-Aminobutanoate <=> Succinate semialdehyde. 4-Aminobutanoate + 2-Oxoglutarate <=> Succinate semialdehyde + L-Glutamate (R01648, EC 2.6.1.19). Catalysed by 4-aminobutyrate aminotransferase / (S)-3-amino-2-methylpropionate transaminase / 5-aminovalerate transaminase: A2T55_15145.
(3) Succinate semialdehyde => Succinate. Succinate semialdehyde + NAD+ + H2O <=> Succinate + NADH + H+ (R00713, EC 1.2.1.16). Catalysed by succinate-semialdehyde dehydrogenase / glutarate-semialdehyde dehydrogenase: A2T55_00385, A2T55_00815, A2T55_01175, A2T55_14125, A2T55_14470, gabD2 (A2T55_17025). Alternatively: Succinate semialdehyde + NADP+ + H2O <=> Succinate + NADPH + H+ (R00714, EC 1.2.1.16, 1.2.1.79). Catalysed by succinate-semialdehyde dehydrogenase / glutarate-semialdehyde dehydrogenase: A2T55_00385, A2T55_00815, A2T55_01175, A2T55_14125, A2T55_14470, gabD2.

Further reactions
* L-Glutamate <=> Ammonia + 2-Oxoglutarate. L-Glutamate + NAD+ + H2O <=> 2-Oxoglutarate + Ammonia + NADH + H+ (R00243, EC 1.4.1.2, 1.4.1.3). Catalysed by glutamate dehydrogenase (NAD(P)+): A2T55_11645; glutamate dehydrogenase: A2T55_07230.
* L-Glutamate <=> Ammonia + 2-Oxoglutarate. L-Glutamate + NADP+ + H2O <=> 2-Oxoglutarate + Ammonia + NADPH + H+ (R00248, EC 1.4.1.13, 1.4.1.3, 1.4.1.4). Catalysed by glutamate dehydrogenase (NAD(P)+): A2T55_11645; glutamate dehydrogenase (NADP+): A2T55_06200; glutamate synthase (NADPH) large chain: A2T55_09780; glutamate synthase (NADPH) small chain: gltD (A2T55_09775).
* L-Glutamine + 2-Oxoglutarate => L-Glutamate. 2 L-Glutamate + NADP+ <=> L-Glutamine + 2-Oxoglutarate + NADPH + H+ (R00114, EC 1.4.1.13). Catalysed by glutamate synthase (NADPH) large chain: A2T55_09780; glutamate synthase (NADPH) small chain: gltD.
* L-Glutamate => L-Glutamine. ATP + L-Glutamate + Ammonia <=> ADP + Orthophosphate + L-Glutamine (R00253, EC 6.3.1.2). Catalysed by glutamine synthetase: A2T55_03800, A2T55_08950, A2T55_08965.
* L-Glutamine => Ammonia + L-Glutamate. L-Glutamine + H2O <=> L-Glutamate + Ammonia (R00256, EC 3.5.1.2, 6.3.5.5). Catalysed by glutaminase: A2T55_12500; carbamoyl-phosphate synthase large subunit: carB (A2T55_09910); carbamoyl-phosphate synthase small subunit: A2T55_09915; phosphoribosylformylglycinamidine synthase subunit PurQ / glutaminase: A2T55_03640.
* L-Glutamine => Carbamoyl phosphate. 2 ATP + L-Glutamine + HCO3- + H2O <=> 2 ADP + Orthophosphate + L-Glutamate + Carbamoyl phosphate (R00575, EC 6.3.5.5). Catalysed by carbamoyl-phosphate synthase large subunit: carB; carbamoyl-phosphate synthase small subunit: A2T55_09915.
* L-Glutamine => D-Glucosamine 6-phosphate. L-Glutamine + D-Fructose 6-phosphate <=> L-Glutamate + D-Glucosamine 6-phosphate (R00768, EC 2.6.1.16). Catalysed by glutamine---fructose-6-phosphate transaminase (isomerizing): A2T55_13255.
* L-Glutamine => 5-Phosphoribosylamine. 5-Phosphoribosylamine + Diphosphate + L-Glutamate <=> L-Glutamine + 5-Phospho-alpha-D-ribose 1-diphosphate + H2O (R01072, EC 2.4.2.14). Catalysed by amidophosphoribosyltransferase: A2T55_03715.
* (S)-1-Pyrroline-5-carboxylate <=> L-Glutamate. (S)-1-Pyrroline-5-carboxylate + NAD+ + 2 H2O <=> L-Glutamate + NADH + H+ (R00707, EC 1.2.1.88). Catalysed by RHH-type transcriptional regulator, proline utilization regulon repressor / proline dehydrogenase / delta 1-pyrroline-5-carboxylate dehydrogenase: A2T55_04305.
* (S)-1-Pyrroline-5-carboxylate <=> L-Glutamate. (S)-1-Pyrroline-5-carboxylate + NADP+ + 2 H2O <=> L-Glutamate + NADPH + H+ (R00708, EC 1.2.1.88). Catalysed by RHH-type transcriptional regulator, proline utilization regulon repressor / proline dehydrogenase / delta 1-pyrroline-5-carboxylate dehydrogenase: A2T55_04305.
* L-Alanine <=> Pyruvate. L-Alanine + 2-Oxoglutarate <=> Pyruvate + L-Glutamate (R00258, EC 2.6.1.2). Catalysed by alanine-synthesizing transaminase: A2T55_00210.
* Pyruvate => L-Alanine. L-Alanine + NAD+ + H2O <=> Pyruvate + Ammonia + NADH + H+ (R00396, EC 1.4.1.1). Catalysed by alanine dehydrogenase: A2T55_08940.
* L-Aspartate => Oxaloacetate. L-Aspartate + H2O + Oxygen <=> Oxaloacetate + Ammonia + Hydrogen peroxide (R00357, EC 1.4.3.16). Catalysed by L-aspartate oxidase: A2T55_13410.
* L-Asparagine => L-Aspartate. L-Asparagine + H2O <=> L-Aspartate + Ammonia (R00485, EC 3.5.1.1). Catalysed by L-asparaginase: A2T55_16100.
* L-Aspartate => Fumarate. L-Aspartate <=> Fumarate + Ammonia (R00490, EC 4.3.1.1). Catalysed by aspartate ammonia-lyase: aspA (A2T55_01990).
* L-Aspartate <=> D-Aspartate (R00491, EC 5.1.1.13). Catalysed by aspartate racemase: A2T55_11305.
* L-Aspartate => N6-(1,2-Dicarboxyethyl)-AMP. GTP + IMP + L-Aspartate <=> GDP + Orthophosphate + N6-(1,2-Dicarboxyethyl)-AMP (R01135, EC 6.3.4.4). Catalysed by adenylosuccinate synthase: A2T55_03385.
* N6-(1,2-Dicarboxyethyl)-AMP => Fumarate. N6-(1,2-Dicarboxyethyl)-AMP <=> Fumarate + AMP (R01083, EC 4.3.2.2). Catalysed by adenylosuccinate lyase: A2T55_16995.
* L-Aspartate => N-Carbamoyl-L-aspartate. Carbamoyl phosphate + L-Aspartate <=> Orthophosphate + N-Carbamoyl-L-aspartate (R01397, EC 2.1.3.2). Catalysed by aspartate carbamoyltransferase catalytic subunit: A2T55_09930.
* L-Aspartate => N-(L-Arginino)succinate. ATP + L-Citrulline + L-Aspartate <=> AMP + Diphosphate + N-(L-Arginino)succinate (R01954, EC 6.3.4.5). Catalysed by argininosuccinate synthase: A2T55_15660.
* N-(L-Arginino)succinate => Fumarate. N-(L-Arginino)succinate <=> Fumarate + L-Arginine (R01086, EC 4.3.2.1). Catalysed by argininosuccinate lyase: A2T55_11080.
